Putative Transporters in Nesterenkonia jeotgali CD08 7
Subsystem of EMBL GEMs Nesterenkonia jeotgali CD08 7, a genome-scale metabolic model of Nesterenkonia jeotgali CD08 7. It holds 3 reactions and 2 genes.
The model file names no subsystems; reactions are grouped by the subsystem or pathway that their identifiers have in BiGG, VMH, KEGG or MetaCyc, so a group may be only a fragment of its pathway.

reaction | equation | compartment | EC | gene rule | PMID
CYNTt2: Cyanate transport via proton symport | Cyanate [extracellular space] + H+ [extracellular space] → Cyanate [cytosol] + H+ [cytosol] | several | - | WP_058889311.1 | -
HCINNMt2r: 3-hydroxycinnamic acid transport via proton symport, reversible | 3-hydroxycinnamic acid [extracellular space] + H+ [extracellular space] ⇌ 3-hydroxycinnamic acid [cytosol] + H+ [cytosol] | several | - | WP_058887355.1 | -
HPPPNt2r: 3-(3-hydroxyphenyl)propionate transport via proton symport, reversible | 3-(3-hydroxy-phenyl)propionate [extracellular space] + H+ [extracellular space] ⇌ 3-(3-hydroxy-phenyl)propionate [cytosol] + H+ [cytosol] | several | - | WP_058887355.1 | -